# RNA biosynthesis > transcriptional regulation (part 1 of 3)

Organism: Glycine max
Source: MapMan bin assignment (MapMan store resource 533)

RNA biosynthesis > transcriptional regulation > C2C2 transcription factor superfamily (207):
LOC100794431, LOC100809517, LOC100800146, COL2a, LOC778102, LOC100801328, LOC100804738, LOC100816936, LOC100808889, LOC100801234, LOC100781267, LOC100791855, LOC100803454, COL21, LOC100796748, LOC100810090, LOC100775598, LOC100810269, LOC100779183, glyma.09g184600, LOC100776188, LOC100782635, LOC100812522, LOC102669047, LOC100807731,
LOC778105, LOC100787357, COL2B, LOC100807136, LOC100779415, LOC100817065, LOC100775634, LOC100820604, LOC100784527, LOC778110, FILA, LOC100803001, LOC100790959, LOC100787775, LOC100801038, glyma.u021300, LOC778112, LOC100784789, LOC100813303, LOC100780729, glyma.03g007900, LOC778097, LOC102662809, LOC100783782, LOC100815693,
LOC100799175, LOC100788246, LOC100780326, LOC100806697, LOC100783016, LOC778109, glyma.05g170100, LOC778115, LOC102668884, LOC102669848, LOC100781869, LOC100782268, LOC100788247, LOC100784308, COL8, COL12, LOC100819079, LOC100799745, LOC100794208, LOC100784144, LOC100775750, LOC100806755, LOC732574, glyma.15g241200, LOC100812262,
LOC100816635, LOC100811815, LOC100806358, LOC100800420, LOC100795117, LOC100814727, LOC100795791, COL13, COL15, LOC100798927, LOC100804731, LOC778100, LOC100816641, LOC778117, LOC100790571, LOC100810303, LOC100775201, DOF10, LOC100787695, LOC100786175, LOC778104, LOC100783976, LOC100817354, LOC100795408, LOC100804201,
LOC100803914, LOC100801154, LOC100800832, LOC102666857, LOC100818111, LOC100800458, LOC778120, LOC100796028, LOC100796820, LOC778113, LOC100797515, LOC100784788, LOC778099, LOC100785458, LOC100783619, LOC100813315, LOC100808242, COL10, LOC100775899, LOC121172632, LOC100787193, COL9, COL22, LOC778095, LOC100786449,
LOC100806008, COL16, LOC102664782, LOC100780544, LOC100777894, LOC100527802, LOC100798231, LOC100794842, COL11, LOC100785978, LOC778114, LOC102663483, LOC100806819, LOC100780875, LOC100790972, LOC100798117, LOC100800981, LOC100786479, LOC100812088, LOC778101, LOC100819787, LOC100790232, LOC102660774, LOC100799154, LOC100527369,
LOC778108, LOC100789636, LOC100792098, LOC100803772, LOC100776805, LOC100801049, LOC100819131, LOC100500026, LOC100798021, LOC100814555, LOC100783966, LOC102664611, LOC100799737, LOC778107, LOC100818604, LOC100776838, LOC100796874, LOC100815208, glyma.11g156200, LOC100801623, LOC100815061, LOC778111, LOC778098, LOC100794423, LOC100807827,
LOC100782863, LOC100790822, LOC100818266, LOC100810698, LOC100793296, LOC100780311, LOC100776605, LOC102659929, LOC778116, LOC100784257, LOC100813787, LOC100778675, LOC100500091, LOC100803262, LOC100776588, LOC100792644, LOC778096, LOC100804172, LOC100499942, LOC100789689, LOC100785549, glyma.08g115900, COL17, LOC100817528, LOC100815973,
LOC100798504, LOC100786372, LOC102662403, LOC100775675, LOC100783228, LOC100793115, glyma.13g241900

RNA biosynthesis > transcriptional regulation > transcription factor (E2F) (11):
- LOC100818090 (E2F transcription factor-like E2FE)
- glyma.16g097500
- LOC100797301 (transcription factor E2FC)
- LOC100819817 (transcription factor E2FB)
- LOC100776170 (E2F transcription factor-like E2FE)
- LOC100811762 (transcription factor E2FA)
- LOC100812368 (transcription factor E2FB)
- LOC100795252 (E2F transcription factor-like E2FE)
- LOC100806151 (E2F transcription factor-like E2FE)
- LOC100811650 (transcription factor E2FC)
- LOC100809283 (transcription factor E2FA)

RNA biosynthesis > transcriptional regulation > transcription factor (EIL) (12):
- LOC100775868 (protein ETHYLENE INSENSITIVE 3)
- LOC100817300 (putative ETHYLENE INSENSITIVE 3-like 4 protein)
- LOC106795211 (putative ETHYLENE INSENSITIVE 3-like 4 protein)
- LOC100818629 (ETHYLENE INSENSITIVE 3-like 1 protein)
- LOC100791051 (ETHYLENE INSENSITIVE 3-like 1 protein)
- LOC100789795 (putative ETHYLENE INSENSITIVE 3-like 4 protein)
- LOC100812970 (ETHYLENE INSENSITIVE 3-like 3 protein)
- LOC100810084 (probable basic-leucine zipper transcription factor J)
- LOC100777079 (protein ETHYLENE INSENSITIVE 3)
- LOC100798037 (ETHYLENE INSENSITIVE 3-like 1 protein)
- LOC100807406 (ETHYLENE INSENSITIVE 3-like 3 protein)
- LOC100800288 (putative ETHYLENE INSENSITIVE 3-like 4 protein)

RNA biosynthesis > transcriptional regulation > transcription factor (GRAS) (115):
- LOC100805672 (scarecrow-like protein 21)
- LOC100775665 (scarecrow-like protein 21)
- LOC100797644 (scarecrow-like protein 21)
- glyma.15g141300
- LOC100813548 (GRAS family protein RAD1)
- LOC100817120 (scarecrow-like protein 21)
- LOC100807470 (scarecrow-like protein 15)
- LOC100791800 (protein NODULATION SIGNALING PATHWAY 2)
- LOC100792494 (SCARECROW-LIKE protein 7)
- LOC121173030 (scarecrow-like protein 31)
- LOC100817877 (chitin-inducible gibberellin-responsive protein 1)
- glyma.09g224900
- LOC100800097 (scarecrow-like protein 8)
- glyma.13g337300
- LOC100777890 (scarecrow-like protein 28)
- LOC100793210 (scarecrow-like protein 14)
- LOC100799073 (chitin-inducible gibberellin-responsive protein 1)
- LOC100793066 (scarecrow-like protein 14)
- LOC102663292 (scarecrow-like protein 5)
- NSP1 (protein NODULATION SIGNALING PATHWAY 1)
- LOC100791952 (DELLA protein RGL1)
- LOC100808898 (scarecrow-like protein 32)
- LOC100796903 (scarecrow-like protein 14)
- LOC100775656 (protein SCARECROW)
- LOC100817987 (scarecrow-like protein 13)
- LOC100804613 (protein NODULATION SIGNALING PATHWAY 2)
- LOC100788551 (scarecrow-like protein 8)
- LOC106797224 (uncharacterized LOC106797224)
- LOC100808300 (scarecrow-like transcription factor PAT1)
- LOC100807048 (scarecrow-like protein 1)
- glyma.13g337400
- LOC100799695 (DELLA protein 1)
- LOC100797336 (DELLA protein 2)
- LOC100798926 (DELLA protein RGL1)
- LOC100798897 (scarecrow-like protein 1)
- LOC100784347 (protein NODULATION SIGNALING PATHWAY 2)
- glyma.20g176800
- glyma.15g037100
- LOC100796496 (scarecrow-like transcription factor PAT1)
- LOC100797072 (protein SHORT-ROOT)
- LOC100788103 (scarecrow-like protein 1)
- glyma.u013800
- LOC100815586 (uncharacterized LOC100815586)
- LOC100816317 (protein NODULATION SIGNALING PATHWAY 2)
- LOC100794790 (scarecrow-like protein 31)
- glyma.08g237300
- LOC100814551 (DELLA protein DWARF8)
- LOC100782300 (protein NODULATION SIGNALING PATHWAY 2)
- LOC100814364 (scarecrow-like protein 32)
- LOC100810818 (protein NODULATION SIGNALING PATHWAY 1)
- LOC100797571 (scarecrow-like protein 8)
- LOC100818806 (protein SHORT-ROOT)
- glyma.12g012100
- GAI1 (DELLA protein GAI 1)
- glyma.11g138200
- LOC100778524 (protein SHORT-ROOT)
- LOC100803919 (protein SCARECROW)
- glyma.11g138500
- LOC100795855 (scarecrow-like protein 14)
- LOC100800450 (scarecrow-like protein 3)
- glyma.10g012500
- LOC100775380 (scarecrow-like protein 3)
- LOC100792973 (scarecrow-like protein 27)
- glyma.13g337500
- LOC100784206 (scarecrow-like protein 15)
- LOC100820459 (protein SHORT-ROOT)
- LOC100780785 (scarecrow-like protein 9)
- LOC100785004 (scarecrow-like protein 15)
- glyma.12g062000
- LOC100801785 (scarecrow-like protein 6)
- LOC100803245 (DELLA protein RGA2)
- LOC100785293 (DELLA protein 2)
- LOC100779977 (scarecrow-like protein 21)
- LOC100819988 (scarecrow-like protein 3)
- glyma.12g062100
- LOC100815217 (scarecrow-like protein 23)
- LOC100779726 (GRAS family protein TF80)
- LOC100798251 (GRAS family protein RAM1)
- LOC100809458 (GRAS family protein RAM1)
- LOC100780343 (scarecrow-like protein 14)
- LOC100794596 (scarecrow-like protein 6)
- LOC100806779 (protein SCARECROW)
- LOC100816249 (scarecrow-like protein 23)
- glyma.15g036900
- LOC100800989 (scarecrow-like protein 4)
- NSP2 (protein NODULATION SIGNALING PATHWAY 2)
- LOC100785400 (scarecrow-like protein 21)
- LOC100802093 (scarecrow-like protein 32)
- LOC100815959 (GRAS family protein RAD1)
- LOC100814931 (GRAS family protein RAD1)
- glyma.15g037000
- LOC100801824 (scarecrow-like protein 9)
- LOC100807788 (scarecrow-like protein 9)
- LOC100776109 (scarecrow-like protein 13)
- LOC100814082 (protein SHORT-ROOT)
- glyma.16g053000
- LOC100778791 (GRAS family protein RAM1)
- glyma.15g028600
- LOC100818523 (DELLA protein RGL2)
- LOC100796434 (scarecrow-like protein 1)
- LOC100814131 (scarecrow-like protein 3)
- LOC100792931 (scarecrow-like protein 13-like)
- LOC100805039 (GRAS family protein RAM1)
- LOC100819190 (scarecrow-like protein 13)
- LOC100805968 (DELLA protein DWARF8)
- LOC100808172 (scarecrow-like protein 8)
- LOC106798410 (GRAS family protein TF80)
- glyma.02g012000
- glyma.13g337600
- LOC100802883 (scarecrow-like protein 15)
- GAI2 (DELLA protein GAI 2)
- LOC100786173 (scarecrow-like protein 28)
- LOC100785242 (protein SCARECROW)
- LOC100805056 (scarecrow-like protein 32)
- LOC100792407 (protein NODULATION SIGNALING PATHWAY 2)

RNA biosynthesis > transcriptional regulation > transcription factor (HSF) (52):
glyma.05g095900 glyma.05g240500 glyma.07g086300 glyma.19g191700 HSF-01 HSF-02 HSF-03 HSF-04 HSF-05 HSF-06 HSF-07 HSF-08 HSF-09 HSF-11 HSF-13 HSF-14 HSF-15 HSF-16 HSF-17 HSF-18 HSF-19 HSF-20 HSF-21 HSF-22 HSF-23
HSF-24 HSF-25 HSF-26 HSF-27 HSF-28 HSF-29 HSF-30 HSF-31 HSF-32 HSF-33 HSF-34 HSF-35 HSF-36 HSF-37 HSF-38 LOC100527682 LOC100776060 LOC100778060 LOC100780813 LOC100781389 LOC100782841 LOC100789404 LOC100794264 LOC100806150 LOC100811798
LOC100812466 LOC100818430

RNA biosynthesis > transcriptional regulation > transcription factor (MADS/AGL) (181):
AGL11, AGL1L, AGL3L, AP1, AP1A, DT2, FULC, glyma.01g050000, glyma.01g079400, glyma.02g109000, glyma.02g179300, glyma.02g187400, glyma.02g189500, glyma.02g194000, glyma.03g111500, glyma.04g093900, glyma.07g111800, glyma.08g212700, glyma.09g088200, glyma.10g088600, glyma.10g094200, glyma.10g254900, glyma.11g029900, glyma.11g186000, glyma.11g186400,
glyma.12g118100, glyma.13g313800, glyma.14g027200, glyma.15g196300, glyma.16g012900, glyma.16g105600, glyma.18g052900, glyma.18g053000, glyma.19g047500, glyma.19g049600, glyma.20g050400, glyma.20g136600, glyma.u012900, glyma.u013000, glyma.u018000, glyma.u024400, glyma.u024500, glyma.u040700, LOC100037477, LOC100305913, LOC100306010, LOC100499997, LOC100776263, LOC100776548, LOC100776732,
LOC100776749, LOC100777824, LOC100778427, LOC100778860, LOC100778931, LOC100778970, LOC100779119, LOC100779279, LOC100779453, LOC100779647, LOC100779916, LOC100779995, LOC100780445, LOC100781335, LOC100781526, LOC100782074, LOC100782713, LOC100782733, LOC100783045, LOC100783345, LOC100783663, LOC100783876, LOC100784161, LOC100784496, LOC100784678,
LOC100784742, LOC100785089, LOC100785322, LOC100785964, LOC100786066, LOC100786580, LOC100787065, LOC100787546, LOC100787971, LOC100788427, LOC100789068, LOC100790401, LOC100790601, LOC100790650, LOC100791127, LOC100791963, LOC100792278, LOC100792290, LOC100793681, LOC100793705, LOC100794229, LOC100794409, LOC100794429, LOC100794751, LOC100794935,
LOC100795778, LOC100795861, LOC100795996, LOC100796517, LOC100797002, LOC100797590, LOC100797819, LOC100800107, LOC100800580, LOC100800846, LOC100802197, LOC100803476, LOC100803542, LOC100803607, LOC100804079, LOC100804540, LOC100804810, LOC100805078, LOC100805200, LOC100805260, LOC100805348, LOC100806649, LOC100807963, LOC100808145, LOC100808695,
LOC100808734, LOC100808929, LOC100809514, LOC100810422, LOC100810549, LOC100811049, LOC100811588, LOC100811701, LOC100811765, LOC100812413, LOC100812951, LOC100813005, LOC100813231, LOC100813520, LOC100813753, LOC100814653, LOC100814979, LOC100815314, LOC100815814, LOC100816084, LOC100816242, LOC100816440, LOC100817554, LOC100817750, LOC100818284,
LOC100818433, LOC100818935, LOC100819745, LOC100820061, LOC100820188, LOC102660041, LOC102660566, LOC102661396, LOC102661614, LOC102665092, LOC102665718, LOC102666897, LOC102667033, LOC102667157, LOC102668233, LOC102669022, LOC102669435, LOC102670100, LOC102670367, LOC102670371, LOC106797065, LOC106797420, LOC106798339, LOC106799207, LOC121175156,
LOC732595, MADS28, NMH7, NMHC5, SEP1, SVPL

RNA biosynthesis > transcriptional regulation > transcription factor (C2H2-ZF) (254):
LOC100778666, LOC100802773, LOC102660795, LOC100783143, LOC100812573, LOC100807789, LOC100788257, LOC100783557, LOC100306296, LOC100783088, LOC102660699, LOC100808573, LOC102669436, LOC100820460, LOC100799857, LOC100814129, glyma.19g174100, LOC100813871, LOC100527724, LOC100500316, LOC100820461, LOC100792257, LOC100806594, LOC100775305, LOC102669455,
LOC100800089, LOC102660217, LOC102663095, LOC100809569, LOC100796506, LOC100789840, glyma.12g118800, LOC100813556, LOC100500337, LOC102663144, LOC100780668, LOC102668301, LOC100789368, glyma.09g230200, LOC100806997, ZFP5, LOC100796348, LOC100804910, LOC100814186, LOC100807311, LOC100781211, LOC100795890, LOC100799383, LOC100799389, LOC100527006,
glyma.14g168600, ZFP1, glyma.06g063700, glyma.13g293800, glyma.09g057200, LOC100781826, LOC100784149, STOP1, LOC102660985, LOC102661483, LOC100800127, LOC102662018, LOC100815124, LOC100809135, LOC100790748, LOC100792631, LOC100788975, LOC100812495, LOC100809585, ZFP3, LOC100527084, LOC100799153, LOC102661833, LOC100787323, LOC102662947,
LOC100800644, ZFP6, LOC100793786, LOC100799060, LOC100801922, LOC102659582, LOC100819786, LOC100527151, LOC100789416, LOC100795828, LOC100791558, LOC102663407, LOC100778467, LOC100801536, LOC100776462, LOC100806198, LOC102669921, LOC100779705, LOC100789003, LOC100802239, LOC100786121, LOC100807813, LOC100801182, LOC100816726, LOC100811125,
LOC100817538, N479, LOC100811674, SCTF-1, LOC102665516, LOC100819306, LOC100819484, LOC100813583, LOC100811796, LOC100811687, LOC100783947, glyma.02g297600, LOC100792099, glyma.14g084900, LOC100781134, SCOF-1, LOC102665426, glyma.09g136200, LOC100811426, LOC100799313, LOC100500371, LOC100780268, LOC102663393, LOC100814816, LOC100799878,
LOC100779612, LOC100816598, LOC100805520, glyma.10g020200, LOC100788082, LOC100806469, LOC100794834, LOC100776872, LOC100793782, LOC100794851, LOC100806138, LOC100781722, glyma.17g171700, LOC100785257, LOC100802907, LOC100526874, LOC100819852, LOC100778014, LOC100791007, LOC102670392, LOC100782665, LOC100816798, LOC100815175, LOC100791723, LOC100781980,
glyma.u019400, LOC100780611, LOC100799174, LOC100785333, LOC102665791, STF-3, LOC100792059, LOC100819009, LOC100815595, LOC102666850, LOC100814444, LOC100812334, LOC100781896, LOC100777739, LOC100790620, LOC100794446, LOC100785244, LOC100788954, LOC100782408, LOC100527555, LOC102669916, LOC100777133, LOC100810800, LOC100806818, LOC100798348,
LOC102667172, LOC100782774, LOC102666245, LOC102660351, LOC102660800, LOC100795090, LOC100793846, LOC100811274, LOC100802399, LOC100785295, LOC100792577, LOC100527694, LOC102659862, LOC100817333, LOC100795754, LOC100801427, LOC100818142, LOC100815016, LOC100819663, LOC100788243, LOC547675, LOC100780426, LOC102664910, LOC100789060, LOC100808344,
LOC100818072, LOC100526897, LOC100818095, LOC100820609, LOC100800095, LOC100800187, glyma.08g195700, LOC100811637, LOC100804148, LOC100815213, LOC100780056, LOC100776343, LOC102668197, LOC100789331, LOC100793243, LOC100500526, LOC100806404, LOC100500607, LOC100527901, LOC102665457, LOC100792169, ZAT4, LOC100785097, LOC100795704, LOC100818698,
LOC100785286, LOC102663477, LOC102669330, LOC100816861, LOC100788768, LOC100809067, LOC112998408, LOC100819692, LOC100797943, LOC102660237, LOC100806788, LOC100788451, LOC100806512, LOC100818131, LOC100785687, LOC100787790, LOC100785596, LOC100807216, LOC100803120, LOC100781198, LOC100800759, LOC102665558, LOC102662367, LOC100784037, glyma.07g170500,
LOC100802769, LOC100812496, LOC100804686, LOC100798167

RNA biosynthesis > transcriptional regulation > transcription factor (C3H-ZF) (85):
glyma.01g058800 glyma.10g020600 glyma.15g175200 glyma.18g092000 glyma.19g177800 LOC100775542 LOC100776363 LOC100777601 LOC100777939 LOC100778061 LOC100778426 LOC100778470 LOC100778701 LOC100780649 LOC100780664 LOC100780955 LOC100782106 LOC100782445 LOC100783113 LOC100783272 LOC100783321 LOC100783856 LOC100785411 LOC100786261 LOC100786894
LOC100787799 LOC100788208 LOC100789405 LOC100790771 LOC100791412 LOC100792089 LOC100792652 LOC100792928 LOC100793456 LOC100793596 LOC100793865 LOC100793976 LOC100794509 LOC100794921 LOC100795033 LOC100796090 LOC100796284 LOC100796550 LOC100797806 LOC100798902 LOC100799101 LOC100799617 LOC100800153 LOC100801222 LOC100801341
LOC100801417 LOC100801766 LOC100801807 LOC100802302 LOC100802536 LOC100802829 LOC100803151 LOC100803981 LOC100804623 LOC100805017 LOC100806206 LOC100806617 LOC100809090 LOC100809626 LOC100809906 LOC100810174 LOC100811131 LOC100812433 LOC100812475 LOC100812856 LOC100814096 LOC100816103 LOC100816509 LOC100817463 LOC100818781
LOC100818923 LOC100818984 LOC100819250 LOC100819734 LOC102660347 LOC102661234 LOC102661359 LOC102661587 LOC102665542 LOC121173520

RNA biosynthesis > transcriptional regulation > transcription factor (NAC) (179):
glyma.03g179600, glyma.04g175800, glyma.04g199000, glyma.05g086000, glyma.05g191300, glyma.08g169400, glyma.10g077400, glyma.12g145100, glyma.12g186900, glyma.13g314600, glyma.19g108800, GMNAC184, LOC100170707, LOC100170710, LOC100170711, LOC100170712, LOC100170714, LOC100170719, LOC100170721, LOC100170751, LOC100305869, LOC100527806, LOC100775645, LOC100775746, LOC100775867,
LOC100776092, LOC100777630, LOC100777776, LOC100777948, LOC100778120, LOC100778190, LOC100778689, LOC100778767, LOC100778903, LOC100778933, LOC100779370, LOC100779578, LOC100779816, LOC100780030, LOC100780264, LOC100780442, LOC100780662, LOC100780890, LOC100781170, LOC100781321, LOC100781383, LOC100782028, LOC100783529, LOC100783645, LOC100783888,
LOC100783995, LOC100784372, LOC100784495, LOC100784578, LOC100784623, LOC100784960, LOC100785110, LOC100785620, LOC100785870, LOC100785871, LOC100786171, LOC100786383, LOC100787111, LOC100787232, LOC100787422, LOC100788036, LOC100788671, LOC100788799, LOC100788893, LOC100789606, LOC100790471, LOC100790503, LOC100791648, LOC100791680, LOC100791884,
LOC100792372, LOC100792622, LOC100792628, LOC100792714, LOC100793989, LOC100794811, LOC100794879, LOC100795246, LOC100795920, LOC100796849, LOC100797459, LOC100797916, LOC100798002, LOC100799291, LOC100799488, LOC100800056, LOC100802758, LOC100803200, LOC100803236, LOC100803726, LOC100804931, LOC100805060, LOC100805987, LOC100806369, LOC100806421,
LOC100807171, LOC100807338, LOC100808260, LOC100808325, LOC100808411, LOC100808469, LOC100808596, LOC100808618, LOC100808783, LOC100809019, LOC100809321, LOC100809389, LOC100809525, LOC100810284, LOC100810472, LOC100811057, LOC100811301, LOC100811670, LOC100812015, LOC100812779, LOC100813096, LOC100813376, LOC100814504, LOC100815365, LOC100815632,
LOC100815663, LOC100815777, LOC100815845, LOC100816770, LOC100817074, LOC100817193, LOC100818019, LOC100819795, LOC100820105, NAC018, NAC021, NAC022, NAC1, NAC12, NAC14, NAC15, NAC153, NAC155, NAC157, NAC162, NAC163, NAC165, NAC166, NAC167, NAC170,
NAC171, NAC173, NAC175, NAC176, NAC177, NAC180, NAC182, NAC19, NAC2, NAC22, NAC23, NAC26, NAC27, NAC3, NAC34, NAC35, NAC4, NAC42-1, NAC42-2, NAC5, NAC51, NAC6, NLP, NLP1, NLP2,
NLP4, SHAT1-5, SNAC38, SNAC41

RNA biosynthesis > transcriptional regulation > transcription factor (SBP) (46):
glyma.06g205700, glyma.16g097400, glyma.17g039600, glyma.u015800, LOC100305703, LOC100527199, LOC100776034, LOC100776125, LOC100777766, LOC100778566, LOC100779599, LOC100780152, LOC100780159, LOC100781289, LOC100782285, LOC100787407, LOC100787416, LOC100789055, LOC100792071, LOC100792774, LOC100796013, LOC100797372, LOC100798317, LOC100800646, LOC100802206,
LOC100805328, LOC100806507, LOC100806582, LOC100808178, LOC100809806, LOC100812110, LOC100812180, LOC100814273, LOC100815775, LOC100817547, LOC100817597, LOC100819004, LOC100819905, LOC100820149, LOC100820357, LOC102664649, RPSQ, SPL9A, SPL9B, SPL9C, SPL9D

RNA biosynthesis > transcriptional regulation > transcription factor (TCP) (56):
BRC1, glyma.07g177200, glyma.11g196000, glyma.12g121500, LOC100777204, LOC100778951, LOC100779699, LOC100781096, LOC100781296, LOC100782271, LOC100782826, LOC100784394, LOC100786264, LOC100786452, LOC100787772, LOC100788984, LOC100790785, LOC100791288, LOC100792383, LOC100792572, LOC100795254, LOC100796390, LOC100796938, LOC100797827, LOC100799005,
LOC100800275, LOC100800443, LOC100800779, LOC100801549, LOC100802063, LOC100802134, LOC100803100, LOC100803395, LOC100803669, LOC100804574, LOC100804760, LOC100806032, LOC100806832, LOC100807091, LOC100809154, LOC100809776, LOC100809966, LOC100810078, LOC100811316, LOC100812983, LOC100814151, LOC100814309, LOC100814907, LOC100816220, LOC100816424,
LOC100816799, LOC100819475, LOC102664835, LOC102665855, LOC102670246, LOC121174062

RNA biosynthesis > transcriptional regulation > MYB  transcription factor superfamily (539):
1-3-1A, 1-3-1B, glyma.01g051600, glyma.01g101400, glyma.01g173900, glyma.01g176100, glyma.02g008200, glyma.02g055800, glyma.02g055900, glyma.03g067000, glyma.03g258700, glyma.04g141700, glyma.04g184200, glyma.05g211200, glyma.06g012400, glyma.06g220100, glyma.06g248200, glyma.07g074500, glyma.07g110700, glyma.08g017600, glyma.08g110200, glyma.08g317300, glyma.08g317600, glyma.08g317800, glyma.08g331300,
glyma.08g331600, glyma.08g331700, glyma.08g333500, glyma.08g333600, glyma.08g338000, glyma.09g092900, glyma.09g255300, glyma.10g037000, glyma.10g117500, glyma.10g137200, glyma.10g161300, glyma.11g069100, glyma.12g241400, glyma.13g006100, glyma.13g038100, glyma.14g039200, glyma.14g202600, glyma.15g229000, glyma.16g138400, glyma.16g138500, glyma.17g085600, glyma.17g213900, glyma.18g036800, glyma.18g067100, glyma.18g073300,
glyma.18g075100, glyma.18g156000, glyma.18g261700, glyma.19g017900, glyma.19g040300, glyma.19g060700, glyma.19g083700, glyma.19g127900, glyma.20g068700, glyma.20g068900, glyma.20g097900, glyma.u028100, LCL1, LCL3, LCL4, LOC100101858, LOC100101861, LOC100301876, LOC100305347, LOC100306270, LOC100306391, LOC100500464, LOC100527129, LOC100775267, LOC100775434,
LOC100775603, LOC100775671, LOC100775697, LOC100775834, LOC100775900, LOC100776043, LOC100776292, LOC100776882, LOC100776886, LOC100777107, LOC100777236, LOC100777535, LOC100777595, LOC100777621, LOC100777760, LOC100777804, LOC100777923, LOC100777932, LOC100778242, LOC100778425, LOC100778518, LOC100778660, LOC100778957, LOC100779092, LOC100779121,
LOC100779186, LOC100779256, LOC100779792, LOC100779919, LOC100780143, LOC100780579, LOC100780658, LOC100780759, LOC100780809, LOC100781032, LOC100781091, LOC100781228, LOC100781456, LOC100781637, LOC100781670, LOC100781707, LOC100781727, LOC100781908, LOC100782075, LOC100782089, LOC100782199, LOC100782270, LOC100782792, LOC100783231, LOC100783440,
LOC100783469, LOC100783472, LOC100783482, LOC100783949, LOC100784163, LOC100784755, LOC100784779, LOC100784905, LOC100784910, LOC100785040, LOC100785147, LOC100785170, LOC100785292, LOC100785374, LOC100785540, LOC100785723, LOC100785810, LOC100785877, LOC100785957, LOC100786029, LOC100786044, LOC100786151, LOC100786295, LOC100786965, LOC100787150,
LOC100787446, LOC100787474, LOC100787592, LOC100788168, LOC100788260, LOC100788528, LOC100788976, LOC100788982, LOC100789096, LOC100789305, LOC100789537, LOC100789698, LOC100789731, LOC100789985, LOC100790046, LOC100790184, LOC100790407, LOC100790591, LOC100790724, LOC100790887, LOC100791004, LOC100791209, LOC100791349, LOC100791381, LOC100791406,
LOC100791774, LOC100791795, LOC100791958, LOC100792103, LOC100792349, LOC100792374, LOC100792464, LOC100792465, LOC100792994, LOC100793032, LOC100793280, LOC100793350, LOC100793444, LOC100793689, LOC100793723, LOC100794034, LOC100794047, LOC100794205, LOC100794220, LOC100794319, LOC100794389, LOC100794413, LOC100794559, LOC100794570, LOC100794713,
LOC100794828, LOC100794970, LOC100795019, LOC100795143, LOC100795381, LOC100795931, LOC100795981, LOC100796325, LOC100796379, LOC100796382, LOC100796564, LOC100796683, LOC100796733, LOC100796973, LOC100797015, LOC100797027, LOC100797195, LOC100797220, LOC100797458, LOC100797466, LOC100797469, LOC100797809, LOC100797847, LOC100798081, LOC100798101,
LOC100798314, LOC100798411, LOC100798658, LOC100798860, LOC100798980, LOC100799222, LOC100799243, LOC100799248, LOC100799402, LOC100799410, LOC100799501, LOC100799956, LOC100800290, LOC100800360, LOC100800408, LOC100800494, LOC100800658, LOC100800764, LOC100800883, LOC100801120, LOC100801436, LOC100801532, LOC100801606, LOC100801702, LOC100802192,
LOC100802204, LOC100802214, LOC100802283, LOC100802503, LOC100803030, LOC100803341, LOC100803345, LOC100803361, LOC100803537, LOC100803624, LOC100803634, LOC100803906, LOC100804227, LOC100804354, LOC100804396, LOC100804537, LOC100804950, LOC100805232, LOC100805329, LOC100805341, LOC100805384, LOC100805511, LOC100805532, LOC100805773, LOC100805804,
LOC100806145, LOC100806176, LOC100806237, LOC100806787, LOC100806975, LOC100807142, LOC100807156, LOC100807667, LOC100807925, LOC100808083, LOC100808114, LOC100808232, LOC100808310, LOC100808556, LOC100809025, LOC100809196, LOC100809225, LOC100809301, LOC100809323, LOC100809746, LOC100809813, LOC100810143, LOC100810159, LOC100810385, LOC100810415,
LOC100810632, LOC100810994, LOC100811124, LOC100811140, LOC100811162, LOC100811335, LOC100811532, LOC100811740, LOC100811746, LOC100811754, LOC100812189, LOC100812196, LOC100812229, LOC100812420, LOC100812460, LOC100812738, LOC100812816, LOC100813406, LOC100813413, LOC100813517, LOC100813660, LOC100813935, LOC100814275, LOC100814380, LOC100814431

Identifier: 15.5
Parent bin: RNA biosynthesis
Child terms with annotated genes: RNA biosynthesis > transcriptional regulation > C2C2 transcription factor superfamily (207); RNA biosynthesis > transcriptional regulation > transcription factor (E2F) (11); RNA biosynthesis > transcriptional regulation > transcription factor (EIL) (12); RNA biosynthesis > transcriptional regulation > transcription factor (GRAS) (115); RNA biosynthesis > transcriptional regulation > transcription factor (HSF) (52); RNA biosynthesis > transcriptional regulation > transcription factor (MADS/AGL) (181); RNA biosynthesis > transcriptional regulation > transcription factor (C2H2-ZF) (254); RNA biosynthesis > transcriptional regulation > transcription factor (C3H-ZF) (85); RNA biosynthesis > transcriptional regulation > transcription factor (NAC) (179); RNA biosynthesis > transcriptional regulation > transcription factor (SBP) (46); RNA biosynthesis > transcriptional regulation > transcription factor (TCP) (56); RNA biosynthesis > transcriptional regulation > MYB  transcription factor superfamily (539); RNA biosynthesis > transcriptional regulation > transcription factor (Trihelix) (54); RNA biosynthesis > transcriptional regulation > transcription factor (TUB) (22); RNA biosynthesis > transcriptional regulation > WRKY transcription factor activity (206); RNA biosynthesis > transcriptional regulation > transcription factor (ARR-B) (26); RNA biosynthesis > transcriptional regulation > transcription factor (AS2/LOB) (90); RNA biosynthesis > transcriptional regulation > transcription factor (ARID) (12); RNA biosynthesis > transcriptional regulation > transcription factor (CAMTA) (16); RNA biosynthesis > transcriptional regulation > transcription factor (ELF3) (5); RNA biosynthesis > transcriptional regulation > transcription factor (GeBP) (9); RNA biosynthesis > transcriptional regulation > transcription factor (PHD) (14); RNA biosynthesis > transcriptional regulation > Homeobox  transcription factor superfamily (276); RNA biosynthesis > transcriptional regulation > transcription factor (bHLH) (388); RNA biosynthesis > transcriptional regulation > transcription factor (S1Fa) (4); RNA biosynthesis > transcriptional regulation > transcription factor (BBR/BPC) (10); RNA biosynthesis > transcriptional regulation > transcription factor (BSD) (17); RNA biosynthesis > transcriptional regulation > transcription factor (VOZ) (6); RNA biosynthesis > transcriptional regulation > phosphatase-type transcription factor (DBP) (15); RNA biosynthesis > transcriptional regulation > transcription factor (BZR) (16); RNA biosynthesis > transcriptional regulation > transcription factor (LFY) (2); RNA biosynthesis > transcriptional regulation > transcription factor (LIM) (21); RNA biosynthesis > transcriptional regulation > transcription factor (HRT) (3); RNA biosynthesis > transcriptional regulation > bZIP  transcription factor superfamily (161); RNA biosynthesis > transcriptional regulation > transcription factor (PLATZ) (32); RNA biosynthesis > transcriptional regulation > transcription factor (ULT) (22); RNA biosynthesis > transcriptional regulation > transcription factor (TIFY) (24); RNA biosynthesis > transcriptional regulation > transcription factor (FRS/FRF) (86); RNA biosynthesis > transcriptional regulation > transcription factor (SRS) (20); RNA biosynthesis > transcriptional regulation > transcription factor (SAP) (2); RNA biosynthesis > transcriptional regulation > transcription factor (HUA2) (6); RNA biosynthesis > transcriptional regulation > transcription factor (DPB3) (5); RNA biosynthesis > transcriptional regulation > plant-specific transcription factor (ALOG) (25); RNA biosynthesis > transcriptional regulation > NF-Y transcription factor complex (67); RNA biosynthesis > transcriptional regulation > B3  transcription factor superfamily (107); RNA biosynthesis > transcriptional regulation > GRF-GIF transcription factor complex (35); RNA biosynthesis > transcriptional regulation > transcriptional repression (77); RNA biosynthesis > transcriptional regulation > transcriptional co-activator (BET/GTE) (19); RNA biosynthesis > transcriptional regulation > transcriptional co-activator (P15) (6); RNA biosynthesis > transcriptional regulation > transcriptional co-regulator (OFP) (43); RNA biosynthesis > transcriptional regulation > transcriptional co-regulator (Pirin) (7); RNA biosynthesis > transcriptional regulation > transcriptional co-regulator (Oberon) (10); RNA biosynthesis > transcriptional regulation > NIN-like  transcription factor superfamily (23); RNA biosynthesis > transcriptional regulation > AP2/ERF  transcription factor superfamily (335); RNA biosynthesis > transcriptional regulation > AHL transcription factor superfamily (60); RNA biosynthesis > transcriptional regulation > transcription factor (TCX/CPP) (13)
